L-leucine biosynthesis in Thermoanaerobacter wiegelii Rt8.B1

Class: Amino-acid biosynthesis. Proteins placed by automatic annotation (unreviewed entries).

Sub-pathway: L-leucine from 3-methyl-2-oxobutanoate
Step 2 of 4: 3-isopropylmalate dehydratase (EC 4.2.1.33). Genes: leuC (Thewi_0016, G2MSH1), leuD (Thewi_0017, G2MSH2)
  (2R,3S)-3-isopropylmalate = (2S)-2-isopropylmalate [RHEA:32287]
Step 3 of 4: 3-isopropylmalate dehydrogenase (EC 1.1.1.85). Genes: leuB (Thewi_0018, G2MSH3)
  (2R,3S)-3-isopropylmalate + NAD(+) = 4-methyl-2-oxopentanoate + CO2 + NADH [RHEA:32271]
Step 4 of 4: branched-chain-amino-acid transaminase (EC 2.6.1.42). Genes: ilvE (Thewi_1022, G2MR40)
  L-valine + 2-oxoglutarate = 3-methyl-2-oxobutanoate + L-glutamate [RHEA:24813]
  L-leucine + 2-oxoglutarate = 4-methyl-2-oxopentanoate + L-glutamate [RHEA:18321]
  L-isoleucine + 2-oxoglutarate = (S)-3-methyl-2-oxopentanoate + L-glutamate [RHEA:24801]
